Galactose metabolism - Gymnogyps californianus (California condor)
KEGG pathway gcl00052
Organism: Gymnogyps californianus (California condor) (Eukaryotes > Animals > Birds > Accipitriformes)
Projected from a reference pathway through KEGG orthologs, so not all of it need apply to this organism.
Class: Metabolism > Carbohydrate metabolism

Galactose degradation, Leloir pathway, galactose => alpha-D-glucose-1P (module M00632, partly present):
1. D-Galactose <=> alpha-D-Galactose (R10619, EC 5.1.3.3). Catalysed by aldose 1-epimerase: GALM (127014001).
2. alpha-D-Galactose => alpha-D-Galactose 1-phosphate. ATP + alpha-D-Galactose <=> ADP + alpha-D-Galactose 1-phosphate (R01092, EC 2.7.1.6). Catalysed by galactokinase: GALK1 (127024058).
3. alpha-D-Galactose 1-phosphate + UDP-glucose <=> UDP-alpha-D-galactose + D-Glucose 1-phosphate. Reaction R00955. No gene is listed for this step.
4. UDP-alpha-D-galactose <=> UDP-glucose. UDP-glucose <=> UDP-alpha-D-galactose (R00291, EC 5.1.3.2). Catalysed by UDP-glucose 4-epimerase: GALE (127025027).

Further reactions:
- D-Galactose <=> Galactitol. D-Galactose + NADH + H+ <=> Galactitol + NAD+ (R01093, EC 1.1.1.21). Catalysed by aldehyde reductase: 127029689, 127029690, 127029691, 127029692, 127029694.
- D-Tagatose 6-phosphate <=> D-Tagatose 1,6-bisphosphate. D-Tagatose 6-phosphate + ATP <=> D-Tagatose 1,6-bisphosphate + ADP (R03236, EC 2.7.1.11). Catalysed by 6-phosphofructokinase 1: PFKP (127013795), PFKL (127019957).
- D-Tagatose 6-phosphate <=> D-Tagatose 1,6-bisphosphate. CTP + D-Tagatose 6-phosphate <=> CDP + D-Tagatose 1,6-bisphosphate (R03237, EC 2.7.1.11). Catalysed by 6-phosphofructokinase 1: PFKP, PFKL.
- D-Tagatose 6-phosphate <=> D-Tagatose 1,6-bisphosphate. UTP + D-Tagatose 6-phosphate <=> UDP + D-Tagatose 1,6-bisphosphate (R03238, EC 2.7.1.11). Catalysed by 6-phosphofructokinase 1: PFKP, PFKL.
- D-Tagatose 6-phosphate <=> D-Tagatose 1,6-bisphosphate. ITP + D-Tagatose 6-phosphate <=> IDP + D-Tagatose 1,6-bisphosphate (R03239, EC 2.7.1.11). Catalysed by 6-phosphofructokinase 1: PFKP, PFKL.
- D-Galactose <=> Galactitol. D-Galactose + NADPH + H+ <=> Galactitol + NADP+ (R01095, EC 1.1.1.21). Catalysed by aldehyde reductase: 127029689, 127029690, 127029691, 127029692, 127029694.
- UDP-alpha-D-galactose => Lactose. UDP-alpha-D-galactose + D-Glucose <=> UDP + Lactose (R00503, EC 2.4.1.22). Catalysed by beta-1,4-galactosyltransferase 1: B4GALT1 (127027500); beta-1,4-galactosyltransferase 2: B4GALT2 (127018893).
- Lactose => alpha-D-Glucose + D-Galactose. Lactose + H2O <=> alpha-D-Glucose + D-Galactose (R01678, EC 3.2.1.108, 3.2.1.23). Catalysed by lactase-phlorizin hydrolase: LCT (127018545); beta-galactosidase: GLB1 (127012680).
- alpha-D-Glucose <=> alpha-D-Glucose 6-phosphate. ATP + alpha-D-Glucose <=> ADP + alpha-D-Glucose 6-phosphate (R01786, EC 2.7.1.1, 2.7.1.2). Catalysed by hexokinase: 127017490, 127017516, HK2 (127025342); glucokinase: GCK (127028242).
- alpha-D-Glucose 6-phosphate <=> alpha-D-Glucose. alpha-D-Glucose 6-phosphate + H2O <=> alpha-D-Glucose + Orthophosphate (R01788, EC 3.1.3.9). Catalysed by glucose-6-phosphatase: G6PC2 (127018312), G6PC3 (127026524), G6PC1 (127026538).
- alpha-D-Galactosyl-(1->3)-1D-myo-inositol <=> D-Galactose + myo-Inositol. alpha-D-Galactosyl-(1->3)-1D-myo-inositol + H2O <=> myo-Inositol + D-Galactose (R01194, EC 3.2.1.22). Catalysed by alpha-galactosidase: GLA (127019551).
- Raffinose => Sucrose. Raffinose + H2O <=> D-Galactose + Sucrose (R01103, EC 3.2.1.22). Catalysed by alpha-galactosidase: GLA.
- Sucrose => D-Glucose + D-Fructose. Sucrose + H2O <=> D-Fructose + D-Glucose (R00801, EC 3.2.1.20). Catalysed by maltase-glucoamylase: SI (127019938), 127028050; lysosomal alpha-glucosidase: 127022380, GAA (127024188); neutral alpha-glucosidase C: GANC (127016699).
- Melibiose => D-Galactose + D-Glucose. Melibiose + H2O <=> D-Galactose + D-Glucose (R01101, EC 3.2.1.22). Catalysed by alpha-galactosidase: GLA.
- Stachyose => D-Galactose + Raffinose. Stachyose + H2O <=> Raffinose + D-Galactose (R03634, EC 3.2.1.22). Catalysed by alpha-galactosidase: GLA.
- D-Gal alpha 1->6D-Gal alpha 1->6D-Glucose => Melibiose + D-Galactose. D-Gal alpha 1->6D-Gal alpha 1->6D-Glucose + H2O <=> D-Galactose + Melibiose (R05549, EC 3.2.1.22). Catalysed by alpha-galactosidase: GLA.
- D-Glucose 1-phosphate <=> UDP-glucose. UTP + D-Glucose 1-phosphate <=> Diphosphate + UDP-glucose (R00289, EC 2.7.7.9). Catalysed by UTP--glucose-1-phosphate uridylyltransferase: UGP2 (127015197).
- D-Glucose 1-phosphate <=> alpha-D-Glucose 6-phosphate (R00959, EC 5.4.2.2). Catalysed by phosphoglucomutase: PGM1 (127018900); phosphoglucomutase / phosphopentomutase: PGM2 (127015755).
- 3-beta-D-Galactosyl-sn-glycerol <=> Glycerol + D-Galactose. 3-beta-D-Galactosyl-sn-glycerol + H2O <=> D-Galactose + Glycerol (R01104, EC 3.2.1.22). Catalysed by alpha-galactosidase: GLA.
- Epimelibiose <=> D-Mannose + D-Galactose. Epimelibiose + H2O <=> D-Mannose + D-Galactose (R01329, EC 3.2.1.22). Catalysed by alpha-galactosidase: GLA.
- Melibiitol <=> D-Sorbitol + D-Galactose. Melibiitol + H2O <=> D-Sorbitol + D-Galactose (R02926, EC 3.2.1.22). Catalysed by alpha-galactosidase: GLA.
